One subsystem of AGORA2 Corynebacterium ureicelerivorans DSM 45051, a genome-scale metabolic model of Corynebacterium ureicelerivorans DSM 45051, version 2.01: 4 reactions and 7 genes.

1. glutamate racemase, EC 5.1.1.3
   D-Glutamate <-> L-glutamate  (cytosol)
   Genes: g.244935.CDS.1179 or g.244935.CDS.1897

2. Glutamine Synthetase, EC 6.3.1.2
   ATP + L-glutamate + Ammonium -> ADP + L-glutamine + proton + hydrogenphosphate  (cytosol)
   Genes: g.244935.CDS.1362 or g.244935.CDS.1960

3. glutaminase, EC 1.4.1.13, 1.4.7.1, 3.5.1.2, 3.5.1.38, 4.3.3.6, 6.3.4.2, 6.3.5.2, 6.3.5.4, 6.3.5.5
   L-glutamine + Water -> L-glutamate + Ammonium  (cytosol)
   Genes: g.244935.CDS.909 or g.244935.CDS.886

4. glutamate dehydrogenase (NADP), EC 1.4.1.4
   L-glutamate + Water + Nicotinamide adenine dinucleotide phosphate <-> 2-Oxoglutarate + proton + Nicotinamide adenine dinucleotide phosphate - reduced + Ammonium  (cytosol)
   Genes: g.244935.CDS.1905

Genes: g.244935.CDS.1362, g.244935.CDS.1960, g.244935.CDS.1905, g.244935.CDS.909, g.244935.CDS.886, g.244935.CDS.1179, g.244935.CDS.1897

Subsystem: Glutamate metabolism